EMBL GEMs Lactobacillus zymae ACA DC 3411: Glyoxylate and dicarboxylate metabolism
Organism: Lactobacillus zymae ACA DC 3411
3 reactions and 2 genes.
The model file names no subsystems; reactions are grouped by the subsystem or pathway that their identifiers have in BiGG, VMH, KEGG or MetaCyc, so a group may be only a fragment of its pathway.

reaction | equation | compartment | EC | gene rule | PMID
GLYCTO1: Glycolate oxidase | Glycolate + O2 => Glyoxylate + Hydrogen peroxide | cytosol | 1.1.3.15 | WP_087741422.1 | -
SPT_syn: Serine-glyoxilate aminotransferase | Glyoxylate + L-Serine <=> Glycine + Hydroxypyruvate | cytosol | 2.6.1.45 | - | -
GLYO1: Glycine oxidase | Glycine + H2O + O2 => Glyoxylate + Hydrogen peroxide + Ammonium | cytosol | 1.4.3.19, 1.4.3.3 | WP_087742062.1 | -